Integrated stress response (ISR) signaling pathway - Campylobacter bilis
KEGG pathway cbii04156
Organism: Campylobacter bilis (Prokaryotes > Bacteria > Campylobacterota > Campylobacter)
Genes are placed on KEGG's reference pathway by orthology. The organism may not use every step.
Only part of this genome's gene assignments is listed here.
Class: Cellular Processes > Cell growth and death

## Genes
* dnaK (ACEN41_03230): molecular chaperone DnaK [K04043]
* groL (ACEN41_05310): chaperonin GroEL [K04077; EC 5.6.1.7]
